A KEGG organism pathway
Organism: Osmia lignaria (orchard mason bee) (Eukaryotes > Animals > Insects > Hymenoptera)
Derived from the reference map by orthology, which does not show that the pathway is active here.

## Genes
  117607194: sepiapterin reductase [K00072; EC 1.1.1.153]
  117604143: dihydropteridine reductase [K00357; EC 1.5.1.34]
  117604993: tyrosine 3-monooxygenase [K00501; EC 1.14.16.2]
  117602051: phosphatidylinositol 4,5-bisphosphate 3-kinase catalytic subunit delta isoform [K00922; EC 2.7.1.153]
  117602298: lipase 3-like [K01052; EC 3.1.1.13]
  117602525: LOW QUALITY PROTEIN: gastric triacylglycerol lipase-like [K01052; EC 3.1.1.13]
  117606561: lipase 3-like [K01052; EC 3.1.1.13]
  117603559: neuroendocrine convertase 1-like isoform X1 [K01359; EC 3.4.21.93]
  117600546: GTP cyclohydrolase 1 [K01495; EC 3.5.4.16]
  117609005: aromatic-L-amino-acid decarboxylase [K01593; EC 4.1.1.28, 4.1.1.105]
  117609029: aromatic-L-amino-acid decarboxylase-like [K01593; EC 4.1.1.28, 4.1.1.105]
  117600792: 6-pyruvoyl tetrahydrobiopterin synthase [K01737; EC 4.2.3.12, 4.1.2.50]
  117600869: uncharacterized protein LOC117600869 isoform X1 [K02649]
  117606180: glycogen synthase kinase-3 beta-like isoform X1 [K03083; EC 2.7.11.26]
  117602627: heat shock 70 kDa protein cognate 4-like [K03283]
  117603907: heat shock 70 kDa protein cognate 4-like isoform X1 [K03283]
  117608186: heat shock 70 kDa protein cognate 4 [K03283]
  117601204: heat shock protein 83 [K04079]
  117609470: heat shock protein 83-like [K04079]
  117600413: dopamine D2-like receptor isoform X1 [K04145]
  117604000: tachykinin-like peptides receptor 99D isoform X1 [K04224]
  117606572: tachykinin-like peptides receptor 86C [K04224]
  117606872: gonadotropin-releasing hormone receptor [K04280]
  117611959: gonadotropin-releasing hormone II receptor isoform X1 [K04280]
  117608176: growth hormone secretagogue receptor type 1 isoform X1 [K04284]
  117609323: guanine nucleotide-binding protein subunit gamma-1 [K04347]
  117607756: dual specificity mitogen-activated protein kinase kinase dSOR1 isoform X1 [K04368; EC 2.7.12.2]
  117605472: mitogen-activated protein kinase 1 isoform X1 [K04371; EC 2.7.11.24]
  117605830: activating transcription factor of chaperone isoform X1 [K04374]
  117606520: tyrosine-protein kinase hopscotch isoform X1 [K04447; EC 2.7.10.2]
  117604570: transcription factor AP-1 [K04448]
  117610213: RAC serine/threonine-protein kinase [K04456; EC 2.7.11.1]
  117608258: histone lysine acetyltransferase CREBBP isoform X1 [K04498; EC 2.3.1.48]
  117603703: mothers against decapentaplegic homolog 4 isoform X1 [K04501]
  117606804: guanine nucleotide-binding protein G(o) subunit alpha isoform X1 [K04534]
  117604404: guanine nucleotide-binding protein G(I)/G(S)/G(T) subunit beta-1 [K04536]
  117604157: guanine nucleotide-binding protein subunit beta-5 [K04539]
  117604484: guanine nucleotide-binding protein subunit gamma-e isoform X1 [K04547]
  117607979: diuretic hormone receptor-like isoform X1 [K04578]
  117600615: guanine nucleotide-binding protein G(i) subunit alpha [K04630]
  117601258: guanine nucleotide-binding protein G(s) subunit alpha isoform X1 [K04632]
  117608975: guanine nucleotide-binding protein G(q) subunit alpha isoform X1 [K04634]
  117611681: uncharacterized protein LOC117611681 isoform X1 [K04650]
  117600440: activin receptor type-1-like [K04675; EC 2.7.11.30]
  117608220: muscle calcium channel subunit alpha-1 isoform X1 [K04851]
  117607824: voltage-dependent T-type calcium channel subunit alpha-1G isoform X1 [K04854]
  117601867: calcium-activated potassium channel slowpoke isoform X1 [K04936]
  117600271: transient receptor potential-gamma protein isoform X1 [K04967]
  117609131: transient receptor potential protein [K04967]
  117604120: short transient receptor potential channel 5-like [K04968]
  117606034: gamma-aminobutyric acid receptor alpha-like isoform X1 [K05175]
  117609491: gamma-aminobutyric acid receptor alpha-like [K05175]
  117605003: gamma-aminobutyric acid receptor subunit beta isoform X1 [K05181]
  117609463: gamma-aminobutyric acid receptor subunit beta-like isoform X1 [K05181]
  117604968: glutamate receptor 1-like isoform X1 [K05199]
  117608060: glutamate [NMDA] receptor subunit 1 isoform X1 [K05208]
  117606431: glutamate receptor ionotropic, NMDA 2B isoform X1 [K05210]
  117606677: uncharacterized protein LOC117606677 isoform X1 [K05213]
  117601242: 1-phosphatidylinositol 4,5-bisphosphate phosphodiesterase classes I and II isoform X1 [K05858; EC 3.1.4.11]
  117605186: 1-phosphatidylinositol 4,5-bisphosphate phosphodiesterase-like isoform X1 [K05858; EC 3.1.4.11]
  117608152: 1-phosphatidylinositol 4,5-bisphosphate phosphodiesterase-like [K05858; EC 3.1.4.11]
  117605323: cyclic AMP-responsive element-binding protein 1 isoform X1 [K05870]
  117606243: histone deacetylase HDAC1 [K06067; EC 3.5.1.98]
  117608478: hormone-sensitive lipase [K07188; EC 3.1.1.79]
  117601232: sterol regulatory element-binding protein 1 [K07197]
  117602267: serine/threonine-protein kinase mTOR [K07203; EC 2.7.11.1]
  117604643: tubulin beta chain-like [K07375]
  117607666: tubulin beta chain-like [K07375]
  117607667: tubulin beta-1 chain [K07375]
  117607668: tubulin beta chain-like [K07375]
  117607669: tubulin beta chain-like [K07375]
  117606140: adenylate cyclase type 2 isoform X1 [K08042; EC 4.6.1.1]
  117601891: adenylate cyclase type 3 [K08043; EC 4.6.1.1]
  117608931: adenylate cyclase type 6 [K08045; EC 4.6.1.1]
  117605938: adenylyl cyclase 78C-like isoform X1 [K08048; EC 4.6.1.1]
  117602094: adenylate cyclase type 9 isoform X1 [K08049; EC 4.6.1.1]
  117602325: monocarboxylate transporter 10 isoform X1 [K08187]
  117603427: nuclear receptor subfamily 4 group A member 2 isoform X1 [K08558]
  117604248: cyclic AMP response element-binding protein A-like [K09048]
  117604795: cyclic AMP response element-binding protein A isoform X1 [K09048]
  117607046: GATA-binding factor A-like [K09183]
  117604103: pair-rule protein odd-paired-like isoform X1 [K09203]
  117609948: homeobox protein Nkx-2.4 [K09342]
  117609024: LIM/homeobox protein Lhx3 isoform X1 [K09374]
  117608780: forkhead box protein D2-like isoform X1 [K09405]
  117607822: G1/S-specific cyclin-D2 isoform X1 [K10151]
  117610430: signal transducer and activator of transcription 5B isoform X1 [K11224]
  117609063: nuclear receptor coactivator 2 isoform X1 [K11255]
  117610768: estradiol 17-beta-dehydrogenase 8 [K13370; EC 1.1.1.62, 1.1.1.239]
  117605491: dual oxidase [K13411; EC 1.6.3.1, 1.11.1.-]
  117601339: activin receptor type-2A isoform X1 [K13596; EC 2.7.11.30]
  117607163: scavenger receptor class B member 1 [K13885]
  117602600: mediator of RNA polymerase II transcription subunit 1 [K15144]
  117609553: mediator of RNA polymerase II transcription subunit 14 isoform X1 [K15156]
  117603591: insulin receptor substrate 1 isoform X1 [K16172]
  117611199: patatin-like phospholipase domain-containing protein 2 isoform X1 [K16816; EC 3.1.1.3]
  117606403: GATA-binding factor C-like isoform X1 [K17894]
  117604609: transcription factor SOX-9-like isoform X1 [K18435]
  117604264: inhibin beta chain [K22687]
  117600945: mothers against decapentaplegic homolog 3 isoform X1 [K23605]

The pathway described above: map04900 - Osmia lignaria (orchard mason bee)
KEGG pathway olg04900
